Gut microbiome atlas model msp_1387: Vitamin B6 metabolism
Organism: unclassified Desulfovibrio (metagenomic species pangenome msp_1387)
5 reactions.
The model file names no subsystems; reactions are grouped by the subsystem or pathway that their identifiers have in BiGG, VMH, KEGG or MetaCyc, so a group may be only a fragment of its pathway.

1. Pyridoxamine:pyruvate aminotransferase (rxn01253), EC 2.6.1.30
   Pyruvate + PM <=> L-Alanine + Pyridoxal  (cytosol)

2. ATP:pyridoxal 5'-phosphotransferase (rxn00124), EC 2.7.1.35
   ATP + Pyridoxal => ADP + Pyridoxal phosphate  (cytosol)

3. O-Phospho-4-hydroxy-L-threonine phospho-lyase (adding water) (rxn03446), EC 4.2.3.1
   H2O + 4-(Phosphonooxy)-threonine => Phosphate + H+ + 4-Hydroxy-L-threonine  (cytosol)

4. NAD-dependent threonine 4-phosphate dehydrogenase (rxn03951), EC 1.1.1.262
   NAD + 4-(Phosphonooxy)-threonine <=> NADH + H+ + 2-Amino-3-oxo-4-phosphonooxybutyrate  (cytosol)

5. rxn05116
   H+ + 2-Amino-3-oxo-4-phosphonooxybutyrate => CO2 + 3-Amino-2-oxopropyl phosphate  (cytosol)